Organism: Mycobacterium paraffinicum. Proteins placed by automatic annotation (unreviewed entries).

Sub-pathway: IMP from 5-formamido-1-(5-phospho-D-ribosyl)imidazole-4-carboxamide
Step 1 of 1: IMP cyclohydrolase (EC 3.5.4.10); phosphoribosylaminoimidazolecarboxamide formyltransferase (EC 2.1.2.3). Genes: purH (BRW65_00230, A0A1Q4I1X1)
  IMP + H2O = 5-formamido-1-(5-phospho-D-ribosyl)imidazole-4-carboxamide [RHEA:18445]
  (6R)-10-formyltetrahydrofolate + 5-amino-1-(5-phospho-beta-D-ribosyl)imidazole-4-carboxamide = 5-formamido-1-(5-phospho-D-ribosyl)imidazole-4-carboxamide + (6S)-5,6,7,8-tetrahydrofolate [RHEA:22192]

Sub-pathway: N(1)-(5-phospho-D-ribosyl)glycinamide from 5-phospho-alpha-D-ribose 1-diphosphate
Step 1 of 2: amidophosphoribosyltransferase (EC 2.4.2.14). Genes: purF (BRW65_28410, A0A1Q4HBT7)
  5-phospho-beta-D-ribosylamine + L-glutamate + diphosphate = 5-phospho-alpha-D-ribose 1-diphosphate + L-glutamine + H2O [RHEA:14905]
Step 2 of 2: phosphoribosylamine--glycine ligase (EC 6.3.4.13). Genes: purD (BRW65_02765, A0A1Q4I0M5)
  5-phospho-beta-D-ribosylamine + glycine + ATP = N(1)-(5-phospho-beta-D-ribosyl)glycinamide + ADP + phosphate + H(+) [RHEA:17453]

Sub-pathway: N(2)-formyl-N(1)-(5-phospho-D-ribosyl)glycinamide from N(1)-(5-phospho-D-ribosyl)glycinamide (10-formyl THF route)
Step 1 of 1: phosphoribosylglycinamide formyltransferase 1 (EC 2.1.2.2). Genes: purN (BRW65_00235, A0A1Q4I1T0)
  N(1)-(5-phospho-beta-D-ribosyl)glycinamide + (6R)-10-formyltetrahydrofolate = N(2)-formyl-N(1)-(5-phospho-beta-D-ribosyl)glycinamide + (6S)-5,6,7,8-tetrahydrofolate + H(+) [RHEA:15053]

Sub-pathway: 5-amino-1-(5-phospho-D-ribosyl)imidazole from N(2)-formyl-N(1)-(5-phospho-D-ribosyl)glycinamide
Step 1 of 2: phosphoribosylformylglycinamidine synthase (EC 6.3.5.3). Genes: purL (BRW65_28390, A0A1Q4HC36), purS (BRW65_02660, A0A1Q4I0N1)
  N(2)-formyl-N(1)-(5-phospho-beta-D-ribosyl)glycinamide + L-glutamine + ATP + H2O = 2-formamido-N(1)-(5-O-phospho-beta-D-ribosyl)acetamidine + L-glutamate + ADP + phosphate + H(+) [RHEA:17129]
Step 1 of 2: phosphoribosylformylglycinamidine synthase (EC 6.3.5.3); glutaminase (EC 3.5.1.2). Genes: purQ (BRW65_02655, A0A1Q4I0K7)
  N(2)-formyl-N(1)-(5-phospho-beta-D-ribosyl)glycinamide + L-glutamine + ATP + H2O = 2-formamido-N(1)-(5-O-phospho-beta-D-ribosyl)acetamidine + L-glutamate + ADP + phosphate + H(+) [RHEA:17129]
  L-glutamine + H2O = L-glutamate + NH4(+) [RHEA:15889]
Step 2 of 2: phosphoribosylformylglycinamidine cyclo-ligase (EC 6.3.3.1). Genes: purM (BRW65_28415, A0A1Q4HBT1)
  2-formamido-N(1)-(5-O-phospho-beta-D-ribosyl)acetamidine + ATP = 5-amino-1-(5-phospho-beta-D-ribosyl)imidazole + ADP + phosphate + H(+) [RHEA:23032]

Sub-pathway: 5-amino-1-(5-phospho-D-ribosyl)imidazole-4-carboxylate from 5-amino-1-(5-phospho-D-ribosyl)imidazole (N5-CAIR route)
Step 1 of 2: 5-(carboxyamino)imidazole ribonucleotide synthase (EC 6.3.4.18). Genes: purK (BRW65_15850, A0A1Q4HTQ5)
  5-amino-1-(5-phospho-beta-D-ribosyl)imidazole + hydrogencarbonate + ATP = 5-carboxyamino-1-(5-phospho-D-ribosyl)imidazole + ADP + phosphate + 2 H(+) [RHEA:19317]
Step 2 of 2: 5-(carboxyamino)imidazole ribonucleotide mutase (EC 5.4.99.18). Genes: purE (BRW65_15845, A0A1Q4HTM6)
  5-carboxyamino-1-(5-phospho-D-ribosyl)imidazole + H(+) = 5-amino-1-(5-phospho-D-ribosyl)imidazole-4-carboxylate [RHEA:13193]

Sub-pathway: 5-amino-1-(5-phospho-D-ribosyl)imidazole-4-carboxamide from 5-amino-1-(5-phospho-D-ribosyl)imidazole-4-carboxylate
Step 1 of 2: phosphoribosylaminoimidazolesuccinocarboxamide synthase (EC 6.3.2.6). Genes: purC (BRW65_02700, A0A1Q4I0J5)
  5-amino-1-(5-phospho-D-ribosyl)imidazole-4-carboxylate + L-aspartate + ATP = (2S)-2-[5-amino-1-(5-phospho-beta-D-ribosyl)imidazole-4-carboxamido]succinate + ADP + phosphate + 2 H(+) [RHEA:22628]
Step 2 of 2: adenylosuccinate lyase (EC 4.3.2.2). Genes: BRW65_02740 (A0A1Q4I0K3)
  N(6)-(1,2-dicarboxyethyl)-AMP = fumarate + AMP [RHEA:16853]
  (2S)-2-[5-amino-1-(5-phospho-beta-D-ribosyl)imidazole-4-carboxamido]succinate = 5-amino-1-(5-phospho-beta-D-ribosyl)imidazole-4-carboxamide + fumarate [RHEA:23920]

Pathway: IMP biosynthesis via de novo pathway (purine metabolism) in Mycobacterium paraffinicum.
